One subsystem of EMBL GEMs Lysobacter antibioticus ATCC 29479, a genome-scale metabolic model of Lysobacter antibioticus ATCC 29479: 3 reactions and 2 genes.
The model file names no subsystems; reactions are grouped by the subsystem or pathway that their identifiers have in BiGG, VMH, KEGG or MetaCyc, so a group may be only a fragment of its pathway.

- H+ [periplasm] + 3 Hydroxyphenylacetic acid [periplasm] -> H+ [cytosol] + 3 Hydroxyphenylacetic acid [cytosol]. HPA permease, encoded by WP_057970638.1.
- H+ + Nicotinamide adenine dinucleotide - reduced + O2 + 3 Hydroxyphenylacetic acid -> H2O + Nicotinamide adenine dinucleotide + 3-4-Dihydroxyphenylacetate in the cytosol. HPA monooxygenase (EC 1.14.14.9), no gene assigned.
- Phenylacetic acid [extracellular space] <-> Phenylacetic acid [periplasm]. Phenylacetic acid transport via outer membrane porin, encoded by WP_057970455.1.

Genes: WP_057970638.1, WP_057970455.1

Subsystem: Aromatic Acid Breakdown